Organism: Ophiocordyceps unilateralis. Proteins placed by automatic annotation (unreviewed entries).

Sub-pathway: D-ribose 5-phosphate from beta-D-ribopyranose
Step 2 of 2: ribokinase (EC 2.7.1.15). Genes: XA68_18522 (A0A2A9PJ80)
  D-ribose + ATP = D-ribose 5-phosphate + ADP + H(+) [RHEA:13697]

Pathway: D-ribose degradation (carbohydrate metabolism) in Ophiocordyceps unilateralis.
